Glycine cleavage in Blastochloris viridis ATCC 19567

Genome GCF_001402875.1 (Alphaproteobacteria); 5 of 5 orthologous groups present.

- GcvP1, Glycine cleavage system protein P (pyridoxal-binding), N-terminal domain (COG0403; EC 1.4.4.2): BVIR_RS13060 (WP_055038054.1, 455 aa)
- GcvP2, Glycine cleavage system protein P (pyridoxal-binding), C-terminal domain (COG1003; EC 1.4.4.2): BVIR_RS13055 (WP_055038053.1, 517 aa)
- GcvT, Glycine cleavage system protein T (aminomethyltransferase) (COG0404; EC 2.1.2.10): BVIR_RS13070 (WP_055038056.1, 385 aa)
- GcvH, Glycine cleavage system protein H (lipoate-binding) (COG0509): BVIR_RS13065 (WP_055038055.1, 125 aa)
- Lpd, Dihydrolipoyl dehydrogenase (COG1249; EC 1.8.1.4): BVIR_RS03865 (WP_055036512.1, 453 aa), BVIR_RS09345 (WP_055037426.1, 477 aa), BVIR_RS12840 (WP_055038019.1, 467 aa), BVIR_RS14510 (WP_055038290.1, 474 aa)
